Pyruvate metabolism in Avibacterium paragallinarum JF4211
Subsystem of EMBL GEMs Avibacterium paragallinarum JF4211, a genome-scale metabolic model of Avibacterium paragallinarum JF4211. It holds 6 reactions and 11 genes.
The model file names no subsystems; reactions are grouped by the subsystem or pathway that their identifiers have in BiGG, VMH, KEGG or MetaCyc, so a group may be only a fragment of its pathway.

reaction | equation | compartment | EC | gene rule | PMID
Acetaldehyde dehydrogenase (acetylating) | Acetaldehyde + CoA + NAD+ <-> Acetyl-CoA + H+ + NADH | cytosol | 1.2.1.10 | WP_017807022.1 | -
Phosphotransacetylase | Acetyl-CoA + Phosphate <-> Acetyl phosphate + CoA | cytosol | 2.3.1.8 | WP_017806537.1 | -
Acetate kinase | Acetate + ATP <-> Acetyl phosphate + ADP | cytosol | 2.7.2.15 | WP_017807311.1 or WP_021724329.1 | -
D-lactate dehydrogenase | D-Lactate + NAD+ <-> H+ + NADH + Pyruvate | cytosol | 1.1.1.28 | WP_017805005.1 | -
Pyruvate formate lyase | CoA + Pyruvate -> Acetyl-CoA + Formate | cytosol | 2.3.1.54 | grcA or (grcA and WP_017806214.1) or (WP_017806214.1 and pflB) or (grcA and WP_017806214.1 and pflB) | -
Oxaloacetate decarboxylase | H+ + Oxaloacetate -> CO2 + Pyruvate | cytosol | 4.1.1.3 | WP_017806678.1 and WP_021724640.1 and WP_051052686.1 | -